Organism: Arabidopsis halleri
Source: AhalleriCyc enzyme list, placed on PMN pathways by enzyme name (computationally predicted pathway/genome database)

Reaction steps:
1. S-adenosyl-L-methionine + chloride => S-adenosyl-L-homocysteine + methyl chloride (EC 2.1.1.165)
   no enzyme is linked to this step in the database
2. S-adenosyl-L-methionine + iodide => S-adenosyl-L-homocysteine + methyl iodide (EC 2.1.1.165)
   enzyme: halide ion methyltransferase, encoded by Ah4G32810, Ah4G32850
3. S-adenosyl-L-methionine + bromide => S-adenosyl-L-homocysteine + methyl bromide (EC 2.1.1.165)
   no enzyme is linked to this step in the database
   follows step 1

Genes (2): Ah4G32810, Ah4G32850

Pathway name: methylhalides biosynthesis (plants)

Identifier: PWY-6730
Synonyms: biogenesis of methylhalides (plants)
Pathway class: Other Biosynthesis
Evidence in the reference record: computational

Summary (from the reference record of this pathway):
In recent years the destruction of the ozone layer due to the action of halogen radicals and its negative effects on earth has occupied scientific and popular imagination. Methyl halides from biogenic emissions are the main transporters of halogen radicals from the atmosphere to stratosphere. Of the halides, methyl chloride is the most abundant and is released from specific fungi and plants and by the burning of biomass. methyl bromide, which was extensively used as a soil fumigant and is known to strongly deplete stratospheric ozone, has been prohibited in recent times, but is produced by some marine organisms. methyl iodide has lesser half life that methyl chloride and methyl bromide but is known to affect the formation of marine aerosol formation and cloud condensation nuclei [PMID 10508052]. The anthropogenic, marine and terrestrial biogenic sources of halides are known [PMID 11791711, 10508052], but the mechanisms of biosynthesis are poorly understood. The enzymes involved are halide ion methyltransferase (HMT) and halide/thiol methyltransferase (HTMT). Several flowering plant families are involved in the formation of methyl halides [PMID 2371563, 7721844].
